Citrate cycle (TCA cycle) - Yersinia alsatica
KEGG pathway yas00020
Organism: Yersinia alsatica (Prokaryotes > Bacteria > Enterobacteria > Yersinia)
Genes are placed on KEGG's reference pathway by orthology. The organism may not use every step.
Class: Metabolism > Carbohydrate metabolism

The citrate cycle (TCA cycle, Krebs cycle) is an important aerobic pathway for the final steps of the oxidation of carbohydrates and fatty acids. The cycle starts with acetyl-CoA, the activated form of acetate, derived from glycolysis and pyruvate oxidation for carbohydrates and from beta oxidation of fatty acids. The two-carbon acetyl group in acetyl-CoA is transferred to the four-carbon compound of oxaloacetate to form the six-carbon compound of citrate. In a series of reactions two carbons in citrate are oxidized to CO2 and the reaction pathway supplies NADH for use in the oxidative phosphorylation and other metabolic processes. The pathway also supplies important precursor metabolites including 2-oxoglutarate. At the end of the cycle the remaining four-carbon part is transformed back to oxaloacetate. According to the genome sequence data, many organisms seem to lack genes for the full cycle, but contain genes for specific segments.

Citrate cycle (TCA cycle, Krebs cycle) (module M00009, complete in this genome)
1) Acetyl-CoA + Oxaloacetate <=> Citrate. Citrate + CoA <=> Acetyl-CoA + H2O + Oxaloacetate (R00351, EC 2.3.3.1). Catalysed by citrate synthase: N0H69_18300.
2) Citrate <=> Isocitrate. Citrate <=> cis-Aconitate + H2O (R01325, EC 4.2.1.3). Catalysed by aconitate hydratase: acnA (N0H69_14570); aconitate hydratase 2 / 2-methylisocitrate dehydratase: acnB (N0H69_03780). Then: Isocitrate <=> cis-Aconitate + H2O (R01900, EC 4.2.1.3). Catalysed by aconitate hydratase: acnA; aconitate hydratase 2 / 2-methylisocitrate dehydratase: acnB. Alternatively: Citrate <=> Isocitrate (R01324, EC 4.2.1.3). Catalysed by aconitate hydratase: acnA; aconitate hydratase 2 / 2-methylisocitrate dehydratase: acnB.
3) Isocitrate => 2-Oxoglutarate. Isocitrate + NADP+ <=> Oxalosuccinate + NADPH + H+ (R01899, EC 1.1.1.42). Catalysed by isocitrate dehydrogenase: icd (N0H69_12065). Then: Oxalosuccinate <=> 2-Oxoglutarate + CO2 (R00268, EC 1.1.1.42). Catalysed by isocitrate dehydrogenase: icd. Alternatively: Isocitrate + NADP+ <=> 2-Oxoglutarate + CO2 + NADPH + H+ (R00267, EC 1.1.1.42). Catalysed by isocitrate dehydrogenase: icd.
4) 2-Oxoglutarate + Enzyme N6-(lipoyl)lysine => [Dihydrolipoyllysine-residue succinyltransferase] S-succinyldihydrolipoyllysine. 2-Oxoglutarate + Thiamin diphosphate <=> 3-Carboxy-1-hydroxypropyl-ThPP + CO2 (R00621, EC 1.2.4.2). Catalysed by 2-oxoglutarate dehydrogenase E1 component: sucA (N0H69_18275). Then: 3-Carboxy-1-hydroxypropyl-ThPP + Enzyme N6-(lipoyl)lysine <=> [Dihydrolipoyllysine-residue succinyltransferase] S-succinyldihydrolipoyllysine + Thiamin diphosphate (R03316, EC 1.2.4.2). Catalysed by 2-oxoglutarate dehydrogenase E1 component: sucA. Alternatively: 2-Oxoglutarate + Enzyme N6-(lipoyl)lysine <=> [Dihydrolipoyllysine-residue succinyltransferase] S-succinyldihydrolipoyllysine + CO2 (R01700, EC 1.2.4.2). Catalysed by 2-oxoglutarate dehydrogenase E1 component: sucA.
5) [Dihydrolipoyllysine-residue succinyltransferase] S-succinyldihydrolipoyllysine <=> Succinyl-CoA + Enzyme N6-(dihydrolipoyl)lysine. Succinyl-CoA + Enzyme N6-(dihydrolipoyl)lysine <=> CoA + [Dihydrolipoyllysine-residue succinyltransferase] S-succinyldihydrolipoyllysine (R02570, EC 2.3.1.61). Catalysed by 2-oxoglutarate dehydrogenase E2 component (dihydrolipoamide succinyltransferase): odhB (N0H69_18270).
6) Enzyme N6-(dihydrolipoyl)lysine <=> Enzyme N6-(lipoyl)lysine. Enzyme N6-(dihydrolipoyl)lysine + NAD+ <=> Enzyme N6-(lipoyl)lysine + NADH + H+ (R07618, EC 1.8.1.4). Catalysed by dihydrolipoyl dehydrogenase: lpdA (N0H69_03755), N0H69_21290.
7) Succinyl-CoA <=> Succinate. ATP + Succinate + CoA <=> ADP + Orthophosphate + Succinyl-CoA (R00405, EC 6.2.1.5). Catalysed by succinyl-CoA synthetase alpha subunit: sucD (N0H69_18260); succinyl-CoA synthetase beta subunit: sucC (N0H69_18265).
8) Succinate <=> Fumarate. Quinone + Succinate <=> Hydroquinone + Fumarate (R02164, EC 1.3.5.1). Catalysed by succinate dehydrogenase flavoprotein subunit: sdhA (N0H69_18285); succinate dehydrogenase iron-sulfur subunit: N0H69_18280; succinate dehydrogenase cytochrome b subunit: sdhC (N0H69_18295); succinate dehydrogenase membrane anchor subunit: sdhD (N0H69_18290); succinate dehydrogenase flavoprotein subunit: frdA (N0H69_01940); succinate dehydrogenase iron-sulfur subunit: N0H69_01935; succinate dehydrogenase subunit C: frdC (N0H69_01930); succinate dehydrogenase subunit D: frdD (N0H69_01925).
9) Fumarate <=> (S)-Malate. (S)-Malate <=> Fumarate + H2O (R01082, EC 4.2.1.2). Catalysed by fumarate hydratase, class I: fumA (N0H69_04465), N0H69_09525; fumarate hydratase, class II: fumC (N0H69_14290).
10) (S)-Malate <=> Oxaloacetate. (S)-Malate + NAD+ <=> Oxaloacetate + NADH + H+ (R00342, EC 1.1.1.37). Catalysed by malate dehydrogenase: mdh (N0H69_02190).

Pyruvate oxidation, pyruvate => acetyl-CoA (module M00307, complete in this genome)
1) Pyruvate + Thiamin diphosphate => 2-(alpha-Hydroxyethyl)thiamine diphosphate. Pyruvate + Thiamin diphosphate <=> 2-(alpha-Hydroxyethyl)thiamine diphosphate + CO2 (R00014, EC 1.2.4.1). Catalysed by pyruvate dehydrogenase E1 component: aceE (N0H69_03745).
2) 2-(alpha-Hydroxyethyl)thiamine diphosphate + Enzyme N6-(lipoyl)lysine <=> [Dihydrolipoyllysine-residue acetyltransferase] S-acetyldihydrolipoyllysine + Thiamin diphosphate (R03270, EC 1.2.4.1). Catalysed by pyruvate dehydrogenase E1 component: aceE.
3) [Dihydrolipoyllysine-residue acetyltransferase] S-acetyldihydrolipoyllysine <=> Acetyl-CoA + Enzyme N6-(dihydrolipoyl)lysine. Acetyl-CoA + Enzyme N6-(dihydrolipoyl)lysine <=> CoA + [Dihydrolipoyllysine-residue acetyltransferase] S-acetyldihydrolipoyllysine (R02569, EC 2.3.1.12). Catalysed by pyruvate dehydrogenase E2 component (dihydrolipoyllysine-residue acetyltransferase): aceF (N0H69_03750).
Alternative to steps 1-3: Pyruvate => Acetyl-CoA. Pyruvate + CoA + NAD+ <=> Acetyl-CoA + CO2 + NADH + H+ (R00209, EC 1.2.1.104). Catalysed by pyruvate dehydrogenase E1 component: aceE; dihydrolipoyl dehydrogenase: lpdA, N0H69_21290; pyruvate dehydrogenase E2 component (dihydrolipoyllysine-residue acetyltransferase): aceF. Alternatively: 2 Reduced ferredoxin + Acetyl-CoA + CO2 + 2 H+ <=> 2 Oxidized ferredoxin + Pyruvate + CoA (R01196, EC 1.2.7.1). Catalysed by pyruvate-ferredoxin/flavodoxin oxidoreductase: nifJ (N0H69_13780). Alternatively: Pyruvate + CoA + Oxidized flavodoxin <=> Acetyl-CoA + CO2 + Reduced flavodoxin (R10866, EC 1.2.8.1). Catalysed by pyruvate-ferredoxin/flavodoxin oxidoreductase: nifJ.
4) Enzyme N6-(dihydrolipoyl)lysine <=> Enzyme N6-(lipoyl)lysine. Reaction R07618 (lpdA, N0H69_21290), as in step 6 of module M00009.

Further reactions
Oxaloacetate => Phosphoenolpyruvate. ATP + Oxaloacetate <=> ADP + Phosphoenolpyruvate + CO2 (R00341, EC 4.1.1.49). Catalysed by phosphoenolpyruvate carboxykinase (ATP): pckA (N0H69_00925).

Compounds on the reference map, across all species
Pyruvate; Acetyl-CoA; 2-Oxoglutarate; Oxaloacetate; Succinate; Thiamin diphosphate; Phosphoenolpyruvate; Succinyl-CoA; Fumarate; (S)-Malate; Citrate; Isocitrate; cis-Aconitate; 2-(alpha-Hydroxyethyl)thiamine diphosphate; Oxalosuccinate; 3-Carboxy-1-hydroxypropyl-ThPP; Enzyme N6-(lipoyl)lysine; Enzyme N6-(dihydrolipoyl)lysine; [Dihydrolipoyllysine-residue succinyltransferase] S-succinyldihydrolipoyllysine; [Dihydrolipoyllysine-residue acetyltransferase] S-acetyldihydrolipoyllysine

Modules complete in this genome
Citrate cycle, first carbon oxidation, oxaloacetate => 2-oxoglutarate (M00010)
Citrate cycle, second carbon oxidation, 2-oxoglutarate => oxaloacetate (M00011)
Gluconeogenesis, oxaloacetate => fructose-6P (M00003)
Citrate cycle (TCA cycle, Krebs cycle) (M00009)
Pyruvate oxidation, pyruvate => acetyl-CoA (M00307)

Related pathways
Glycolysis / Gluconeogenesis; Ascorbate and aldarate metabolism; Fatty acid biosynthesis; Fatty acid degradation; Oxidative phosphorylation; Arginine biosynthesis; Alanine, aspartate and glutamate metabolism; Valine, leucine and isoleucine degradation; Tyrosine metabolism; D-Amino acid metabolism; Glyoxylate and dicarboxylate metabolism
